Organism: Mucilaginibacter gossypiicola. Proteins placed by automatic annotation (unreviewed entries).

Sub-pathway: D-glyceraldehyde 3-phosphate and glycerone phosphate from D-glucose
Step 2 of 4: glucose-6-phosphate isomerase (EC 5.3.1.9). Genes: pgi (SAMN05192574_106127, A0A1H8MX22)
  alpha-D-glucose 6-phosphate = beta-D-fructose 6-phosphate [RHEA:11816]
Step 3 of 4: 6-phosphofructokinase (EC 2.7.1.11). Genes: pfkA (SAMN05192574_102636, A0A1H8E9Y0), pfkA (SAMN05192574_105136, A0A1H8LKG7)
  beta-D-fructose 6-phosphate + ATP = beta-D-fructose 1,6-bisphosphate + ADP + H(+) [RHEA:16109]
Step 4 of 4: fructose-bisphosphate aldolase (EC 4.1.2.13). Genes: SAMN05192574_104413 (A0A1H8K1U3), SAMN05192574_11760 (A0A1H8TYW6)
  beta-D-fructose 1,6-bisphosphate = D-glyceraldehyde 3-phosphate + dihydroxyacetone phosphate [RHEA:14729]

Sub-pathway: D-glyceraldehyde 3-phosphate from glycerone phosphate
Step 1 of 1: triose-phosphate isomerase (EC 5.3.1.1). Genes: tpiA (SAMN05192574_103115, A0A1H8GEJ4)
  D-glyceraldehyde 3-phosphate = dihydroxyacetone phosphate [RHEA:18585]

Sub-pathway: pyruvate from D-glyceraldehyde 3-phosphate
Step 2 of 5: phosphoglycerate kinase (EC 2.7.2.3). Genes: pgk (SAMN05192574_106235, A0A1H8N425)
  (2R)-3-phosphoglycerate + ATP = (2R)-3-phospho-glyceroyl phosphate + ADP [RHEA:14801]
Step 3 of 5: phosphoglycerate mutase (2,3-diphosphoglycerate-dependent) (EC 5.4.2.11); phosphoglycerate mutase (2,3-diphosphoglycerate-independent) (EC 5.4.2.12). Genes: gpmA (SAMN05192574_101291, A0A1H8A3D5), gpmI (SAMN05192574_12079, A0A1H8UT43)
  (2R)-2-phosphoglycerate = (2R)-3-phosphoglycerate [RHEA:15901]
Step 4 of 5: phosphopyruvate hydratase (EC 4.2.1.11). Genes: eno (SAMN05192574_11293, A0A1H8SDE0)
  (2R)-2-phosphoglycerate = phosphoenolpyruvate + H2O [RHEA:10164]
Step 5 of 5: pyruvate kinase (EC 2.7.1.40). Genes: SAMN05192574_10829 (A0A1H8PIX4)
  pyruvate + ATP = phosphoenolpyruvate + ADP + H(+) [RHEA:18157]

Pathway: glycolysis (carbohydrate degradation) in Mucilaginibacter gossypiicola.
